A KEGG organism pathway
Organism: Permianibacter aggregans (Prokaryotes > Bacteria > other Gammaproteobacteria > Permianibacter)
Derived from the reference map by orthology, which does not show that the pathway is active here.

## Reaction sequence 1
1. Malonyl-[acyl-carrier protein] => Malonyl-[acp] methyl ester. S-Adenosyl-L-methionine + Malonyl-[acyl-carrier protein] <=> S-Adenosyl-L-homocysteine + Malonyl-[acp] methyl ester (R09543, EC 2.1.1.197). Catalysed by malonyl-CoA O-methyltransferase: bioC (E2H98_12825).
2. Malonyl-[acp] methyl ester => 3-Ketoglutaryl-[acp] methyl ester. Malonyl-[acp] methyl ester + Malonyl-[acyl-carrier protein] <=> 3-Ketoglutaryl-[acp] methyl ester + CO2 + Acyl-carrier protein (R10115, EC 2.3.1.179, 2.3.1.41). Catalysed by 3-oxoacyl-[acyl-carrier-protein] synthase I: E2H98_11785, fabB (E2H98_17105); 3-oxoacyl-[acyl-carrier-protein] synthase II: E2H98_11800, fabF (E2H98_18050).
3. 3-Ketoglutaryl-[acp] methyl ester => 3-Hydroxyglutaryl-[acp] methyl ester. 3-Ketoglutaryl-[acp] methyl ester + NADPH + H+ <=> 3-Hydroxyglutaryl-[acp] methyl ester + NADP+ (R10116, EC 1.1.1.100). Catalysed by 3-oxoacyl-[acyl-carrier protein] reductase: E2H98_03505, E2H98_06025, fabG (E2H98_11795), fabG (E2H98_18040).
4. 3-Hydroxyglutaryl-[acp] methyl ester => Enoylglutaryl-[acp] methyl ester. 3-Hydroxyglutaryl-[acp] methyl ester <=> Enoylglutaryl-[acp] methyl ester + H2O (R10117, EC 4.2.1.59). Catalysed by 3-hydroxyacyl-[acyl-carrier-protein] dehydratase: fabZ (E2H98_03260).
5. Enoylglutaryl-[acp] methyl ester => Glutaryl-[acp] methyl ester. Enoylglutaryl-[acp] methyl ester + NADPH + H+ <=> Glutaryl-[acp] methyl ester + NADP+ (R10118, EC 1.3.1.10). Catalysed by enoyl-[acyl-carrier protein] reductase I: E2H98_04410.
6. Glutaryl-[acp] methyl ester => 3-Ketopimeloyl-[acp] methyl ester. Glutaryl-[acp] methyl ester + Malonyl-[acyl-carrier protein] <=> 3-Ketopimeloyl-[acp] methyl ester + CO2 + Acyl-carrier protein (R10119, EC 2.3.1.179, 2.3.1.41). Catalysed by 3-oxoacyl-[acyl-carrier-protein] synthase I: E2H98_11785, fabB; 3-oxoacyl-[acyl-carrier-protein] synthase II: E2H98_11800, fabF.
7. 3-Ketopimeloyl-[acp] methyl ester => 3-Hydroxypimeloyl-[acp] methyl ester. 3-Ketopimeloyl-[acp] methyl ester + NADPH + H+ <=> 3-Hydroxypimeloyl-[acp] methyl ester + NADP+ (R10120, EC 1.1.1.100). Catalysed by 3-oxoacyl-[acyl-carrier protein] reductase: E2H98_03505, E2H98_06025, fabG.
8. 3-Hydroxypimeloyl-[acp] methyl ester => Enoylpimeloyl-[acp] methyl ester. 3-Hydroxypimeloyl-[acp] methyl ester <=> Enoylpimeloyl-[acp] methyl ester + H2O (R10121, EC 4.2.1.59). Catalysed by 3-hydroxyacyl-[acyl-carrier-protein] dehydratase: fabZ.
9. Enoylpimeloyl-[acp] methyl ester => Pimeloyl-[acyl-carrier protein] methyl ester. Enoylpimeloyl-[acp] methyl ester + NADPH + H+ <=> Pimeloyl-[acyl-carrier protein] methyl ester + NADP+ (R10122, EC 1.3.1.10). Catalysed by enoyl-[acyl-carrier protein] reductase I: E2H98_04410.
10. Pimeloyl-[acyl-carrier protein] methyl ester => Pimeloyl-[acyl-carrier protein]. Pimeloyl-[acyl-carrier protein] methyl ester + H2O <=> Pimeloyl-[acyl-carrier protein] + Methanol (R09725, EC 3.1.1.85). Catalysed by pimeloyl-[acyl-carrier protein] methyl ester esterase: bioH (E2H98_12820).

## Reaction sequence 2
1. Pimeloyl-[acyl-carrier protein] => 8-Amino-7-oxononanoate. Pimeloyl-[acyl-carrier protein] + L-Alanine <=> 8-Amino-7-oxononanoate + Acyl-carrier protein + CO2 (R10124, EC 2.3.1.47). Catalysed by 8-amino-7-oxononanoate synthase: bioF (E2H98_12815).
2. New starting compound: Pimeloyl-CoA => 8-Amino-7-oxononanoate. Pimeloyl-CoA + L-Alanine <=> 8-Amino-7-oxononanoate + CoA + CO2 (R03210, EC 2.3.1.47). Catalysed by 8-amino-7-oxononanoate synthase: bioF.
3. 8-Amino-7-oxononanoate => 7,8-Diaminononanoate. S-Adenosyl-L-methionine + 8-Amino-7-oxononanoate <=> S-Adenosyl-4-methylthio-2-oxobutanoate + 7,8-Diaminononanoate (R03231, EC 2.6.1.62). Catalysed by adenosylmethionine---8-amino-7-oxononanoate aminotransferase: E2H98_12185.
4. 7,8-Diaminononanoate => Dethiobiotin. ATP + 7,8-Diaminononanoate + CO2 <=> ADP + Orthophosphate + Dethiobiotin (R03182, EC 6.3.3.3). Catalysed by dethiobiotin synthetase: bioD (E2H98_12830).
5. Dethiobiotin => Biotin. Dethiobiotin + Sulfur donor + 2 S-Adenosyl-L-methionine + 2 e- + 2 H+ <=> Biotin + 2 L-Methionine + 2 5'-Deoxyadenosine (R01078, EC 2.8.1.6). Catalysed by biotin synthase: bioB (E2H98_12810).

## Further reactions
8-Amino-7-(carboxyamino)nonanoate => Dethiobiotin. 8-Amino-7-(carboxyamino)nonanoate + ATP <=> Dethiobiotin + ADP + Orthophosphate (R12934, EC 6.3.3.3). Catalysed by dethiobiotin synthetase: bioD.
Biotin => Biotinyl-5'-AMP. ATP + Biotin <=> Diphosphate + Biotinyl-5'-AMP (R01074, EC 6.3.4.15). Catalysed by BirA family transcriptional regulator, biotin operon repressor / biotin---[acetyl-CoA-carboxylase] ligase: birA (E2H98_05820).
Biotinyl-5'-AMP => Holo-[carboxylase]. Biotinyl-5'-AMP + Apo-[carboxylase] <=> AMP + Holo-[carboxylase] (R05145, EC 6.3.4.15). Catalysed by BirA family transcriptional regulator, biotin operon repressor / biotin---[acetyl-CoA-carboxylase] ligase: birA.

This pathway is Biotin metabolism - Permianibacter aggregans.
KEGG pathway pagr00780
Class: Metabolism > Metabolism of cofactors and vitamins

## Modules complete in this genome
Biotin biosynthesis, pimeloyl-ACP/CoA => biotin (M00123)
Pimeloyl-ACP biosynthesis, BioC-BioH pathway, malonyl-ACP => pimeloyl-ACP (M00572)
